A KEGG organism pathway
Organism: Hafnia alvei (Prokaryotes > Bacteria > Enterobacteria > Hafnia)
Genes are placed on KEGG's reference pathway by orthology. The organism may not use every step.
Only part of this genome's gene assignments is listed here.

## Genes
  secA (AT03_18150): preprotein translocase subunit SecA [K03070; EC 7.4.2.8]
  secD (AT03_16740): preprotein translocase subunit SecD [K03072]
  secE (AT03_02215): preprotein translocase subunit SecE [K03073]
  secG (AT03_03465): preprotein translocase subunit SecG [K03075]
  secY (AT03_20195): preprotein translocase subunit SecY [K03076]
  lspA (AT03_18460): signal peptidase II [K03101; EC 3.4.23.36]
  yajC (AT03_16745): preprotein translocase subunit YajC [K03210]
  tatE (AT03_06485): sec-independent protein translocase protein TatE [K03425]

Name of this pathway: Protein export - Hafnia alvei
KEGG pathway hav03060
Class: Genetic Information Processing > Folding, sorting and degradation

The protein export is the active transport of proteins from the cytoplasm to the exterior of the cell, or to the periplasmic compartment in Gram-negative bacteria. The sec dependent pathway is the general protein export system that transports newly synthesized proteins into or across the cell membrane. The translocation channel is formed from a conserved trimeric membrane protein complex, called the Sec61/SecY complex. The twin-arginine translocation (Tat) pathway is another protein transport system that transports folded proteins in bacteria, archaea, and chloroplasts. Many Tat systems comprise three functionally different membrane proteins, TatA, TatB, and TatC, but TatA and TatE seem to have overlapping functions, with TatA having by far the more important role.
